Protein modification > cysteine disulfide formation > endoplasmic reticulum > protein disulfide isomerase (PDI-S)
Quercus lobata, MapMan bin assignment (PLAZA 5.0)

Identifier: 18.12.1.6
Parent bin: Protein modification > cysteine disulfide formation > endoplasmic reticulum

Genes assigned to this bin (2):
- LOC115971400 (probable protein disulfide-isomerase A6)
- QL03p018289
